Organism: Acididesulfobacillus acetoxydans, genome GCF_902729405.1 (Clostridia); 6 of 6 orthologous groups of one pathway present.

- GdhA, Glutamate dehydrogenase (COG0334; EC 1.4.1.2;EC 1.4.1.4): MNU25_RS02970 (WP_240983714.1, 364 aa), MNU25_RS10635 (WP_240985047.1, 422 aa), MNU25_RS13410 (WP_240985530.1, 355 aa), MNU25_RS19590 (WP_240986602.1, 431 aa), MNU25_RS19735 (WP_240986625.1, 286 aa)
  L-glutamate + NAD(+) + H2O = 2-oxoglutarate + NH4(+) + NADH + H(+); L-glutamate + NADP(+) + H2O = 2-oxoglutarate + NH4(+) + NADPH + H(+)
- GlnA, Glutamine synthetase (COG0174; EC 6.3.1.2): MNU25_RS09185 (WP_240986788.1, 440 aa)
  L-glutamate + NH4(+) + ATP = L-glutamine + ADP + phosphate + H(+)
- GltB1, Glutamate synthase domain 1 (COG0067; EC 1.4.1.13): MNU25_RS06485 (WP_240984326.1, 364 aa)
  2 L-glutamate + NADP(+) = L-glutamine + 2-oxoglutarate + NADPH + H(+)
- GltB2, Glutamate synthase domain 2 (COG0069; EC 1.4.1.13): MNU25_RS06490 (WP_240984327.1, 500 aa), MNU25_RS11215 (WP_240985148.1, 327 aa), MNU25_RS17960 (WP_240986321.1, 466 aa)
  2 L-glutamate + NADP(+) = L-glutamine + 2-oxoglutarate + NADPH + H(+)
- GltB3, Glutamate synthase domain 3 (COG0070; EC 1.4.1.13): MNU25_RS06505 (WP_240984330.1, 246 aa)
  2 L-glutamate + NADP(+) = L-glutamine + 2-oxoglutarate + NADPH + H(+)
- GltD, NADPH-dependent glutamate synthase small chain (COG0493; EC 1.4.1.13): MNU25_RS04410 (WP_240983955.1, 1110 aa), MNU25_RS08505 (WP_240984673.1, 828 aa), MNU25_RS13510 (WP_240985548.1, 467 aa), MNU25_RS17735 (WP_240986282.1, 1058 aa), MNU25_RS19205 (WP_240986539.1, 1471 aa)
  2 L-glutamate + NADP(+) = L-glutamine + 2-oxoglutarate + NADPH + H(+)

Pathway or system: Glutamine biosynthesis.
